# Alanine, aspartate and glutamate metabolism - Streptomyces flavofungini
KEGG pathway sfp00250
Organism: Streptomyces flavofungini (Prokaryotes > Bacteria > Actinomycetota > Streptomyces)
Projected from a reference pathway through KEGG orthologs, so not all of it need apply to this organism.
Class: Metabolism > Amino acid metabolism

[GABA (gamma-Aminobutyrate) shunt (module M00027, partly present)]
1. L-Glutamate => 4-Aminobutanoate. Reaction R00261. No gene is listed for this step.
2. 4-Aminobutanoate <=> Succinate semialdehyde. 4-Aminobutanoate + 2-Oxoglutarate <=> Succinate semialdehyde + L-Glutamate (R01648, EC 2.6.1.19). Catalysed by 4-aminobutyrate aminotransferase: QUY26_07160; 4-aminobutyrate aminotransferase / (S)-3-amino-2-methylpropionate transaminase / 5-aminovalerate transaminase: gabT (QUY26_10070). Alternatively: 4-Aminobutanoate + Pyruvate <=> Succinate semialdehyde + L-Alanine (R10178, EC 2.6.1.96). Catalysed by 4-aminobutyrate---pyruvate transaminase: QUY26_38435.
3. Succinate semialdehyde => Succinate. Succinate semialdehyde + NAD+ + H2O <=> Succinate + NADH + H+ (R00713, EC 1.2.1.16). Catalysed by succinate-semialdehyde dehydrogenase / glutarate-semialdehyde dehydrogenase: QUY26_15075, QUY26_38550. Alternatively: Succinate semialdehyde + NADP+ + H2O <=> Succinate + NADPH + H+ (R00714, EC 1.2.1.16, 1.2.1.79). Catalysed by succinate-semialdehyde dehydrogenase / glutarate-semialdehyde dehydrogenase: QUY26_15075, QUY26_38550.

[Further reactions]
  L-Glutamate <=> Ammonia + 2-Oxoglutarate. L-Glutamate + NAD+ + H2O <=> 2-Oxoglutarate + Ammonia + NADH + H+ (R00243, EC 1.4.1.2, 1.4.1.3). Catalysed by glutamate dehydrogenase (NAD(P)+): QUY26_05665; glutamate dehydrogenase: QUY26_24225.
  L-Glutamate <=> Ammonia + 2-Oxoglutarate. L-Glutamate + NADP+ + H2O <=> 2-Oxoglutarate + Ammonia + NADPH + H+ (R00248, EC 1.4.1.13, 1.4.1.3). Catalysed by glutamate dehydrogenase (NAD(P)+): QUY26_05665; glutamate synthase (NADPH) large chain: gltB (QUY26_30025); glutamate synthase (NADPH) small chain: QUY26_30030, QUY26_30425.
  L-Glutamine + 2-Oxoglutarate => L-Glutamate. 2 L-Glutamate + NADP+ <=> L-Glutamine + 2-Oxoglutarate + NADPH + H+ (R00114, EC 1.4.1.13). Catalysed by glutamate synthase (NADPH) large chain: gltB; glutamate synthase (NADPH) small chain: QUY26_30030, QUY26_30425.
  L-Glutamate => L-Glutamine. ATP + L-Glutamate + Ammonia <=> ADP + Orthophosphate + L-Glutamine (R00253, EC 6.3.1.2). Catalysed by glutamine synthetase: QUY26_28880, glnII (QUY26_29035), glnA (QUY26_29115), QUY26_32695.
  L-Glutamine => Ammonia + L-Glutamate. L-Glutamine + H2O <=> L-Glutamate + Ammonia (R00256, EC 3.5.1.2, 6.3.5.5). Catalysed by glutaminase: QUY26_38270; carbamoyl-phosphate synthase large subunit: carB (QUY26_33710); carbamoyl-phosphate synthase small subunit: carA (QUY26_33705); phosphoribosylformylglycinamidine synthase subunit PurQ / glutaminase: purQ (QUY26_20700).
  L-Glutamine => Carbamoyl phosphate. 2 ATP + L-Glutamine + HCO3- + H2O <=> 2 ADP + Orthophosphate + L-Glutamate + Carbamoyl phosphate (R00575, EC 6.3.5.5). Catalysed by carbamoyl-phosphate synthase large subunit: carB; carbamoyl-phosphate synthase small subunit: carA.
  2-Oxoglutaramate => 2-Oxoglutarate. 2-Oxoglutaramate + H2O <=> 2-Oxoglutarate + Ammonia (R00269, EC 3.5.1.3). Catalysed by omega-amidase: QUY26_02270.
  L-Glutamine => D-Glucosamine 6-phosphate. L-Glutamine + D-Fructose 6-phosphate <=> L-Glutamate + D-Glucosamine 6-phosphate (R00768, EC 2.6.1.16). Catalysed by glutamine---fructose-6-phosphate transaminase (isomerizing): QUY26_12415, glmS (QUY26_15275), glmS (QUY26_25395).
  L-Glutamine => 5-Phosphoribosylamine. 5-Phosphoribosylamine + Diphosphate + L-Glutamate <=> L-Glutamine + 5-Phospho-alpha-D-ribose 1-diphosphate + H2O (R01072, EC 2.4.2.14). Catalysed by amidophosphoribosyltransferase: purF (QUY26_20735).
  (S)-1-Pyrroline-5-carboxylate <=> L-Glutamate. (S)-1-Pyrroline-5-carboxylate + NAD+ + 2 H2O <=> L-Glutamate + NADH + H+ (R00707, EC 1.2.1.88). Catalysed by 1-pyrroline-5-carboxylate dehydrogenase: pruA (QUY26_10860).
  (S)-1-Pyrroline-5-carboxylate <=> L-Glutamate. (S)-1-Pyrroline-5-carboxylate + NADP+ + 2 H2O <=> L-Glutamate + NADPH + H+ (R00708, EC 1.2.1.88). Catalysed by 1-pyrroline-5-carboxylate dehydrogenase: pruA.
  L-Alanine <=> Pyruvate. L-Alanine + 2-Oxoglutarate <=> Pyruvate + L-Glutamate (R00258, EC 2.6.1.2). Catalysed by alanine-synthesizing transaminase: QUY26_07515, QUY26_13800.
  Pyruvate => L-Alanine. L-Alanine + NAD+ + H2O <=> Pyruvate + Ammonia + NADH + H+ (R00396, EC 1.4.1.1). Catalysed by alanine dehydrogenase: ald (QUY26_31645).
  L-Alanine => Pyruvate. L-Alanine + Glyoxylate <=> Pyruvate + Glycine (R00369, EC 2.6.1.44). Catalysed by alanine-glyoxylate transaminase / serine-glyoxylate transaminase / serine-pyruvate transaminase: QUY26_35745.
  2-Oxosuccinamate => Oxaloacetate. 2-Oxosuccinamate + H2O <=> Oxaloacetate + Ammonia (R00348, EC 3.5.1.3). Catalysed by omega-amidase: QUY26_02270.
  L-Aspartate <=> Oxaloacetate. L-Aspartate + 2-Oxoglutarate <=> Oxaloacetate + L-Glutamate (R00355, EC 2.6.1.1). Catalysed by aspartate aminotransferase: QUY26_15555.
  L-Aspartate => Oxaloacetate. L-Aspartate + H2O + Oxygen <=> Oxaloacetate + Ammonia + Hydrogen peroxide (R00357, EC 1.4.3.16). Catalysed by L-aspartate oxidase: QUY26_16860.
  L-Asparagine => L-Aspartate. L-Asparagine + H2O <=> L-Aspartate + Ammonia (R00485, EC 3.5.1.1). Catalysed by L-asparaginase / beta-aspartyl-peptidase: QUY26_35285.
  L-Aspartate <=> L-Asparagine. ATP + L-Aspartate + L-Glutamine + H2O <=> AMP + Diphosphate + L-Asparagine + L-Glutamate (R00578, EC 6.3.5.4). Catalysed by asparagine synthase (glutamine-hydrolysing): QUY26_02330, asnB (QUY26_02905), asnB (QUY26_35335), asnB (QUY26_39430), QUY26_39570.
  L-Aspartate => N6-(1,2-Dicarboxyethyl)-AMP. GTP + IMP + L-Aspartate <=> GDP + Orthophosphate + N6-(1,2-Dicarboxyethyl)-AMP (R01135, EC 6.3.4.4). Catalysed by adenylosuccinate synthase: QUY26_18170.
  N6-(1,2-Dicarboxyethyl)-AMP => Fumarate. N6-(1,2-Dicarboxyethyl)-AMP <=> Fumarate + AMP (R01083, EC 4.3.2.2). Catalysed by adenylosuccinate lyase: purB (QUY26_35010).
  L-Aspartate => N-Carbamoyl-L-aspartate. Carbamoyl phosphate + L-Aspartate <=> Orthophosphate + N-Carbamoyl-L-aspartate (R01397, EC 2.1.3.2). Catalysed by aspartate carbamoyltransferase catalytic subunit: QUY26_33690.
  L-Aspartate => N-(L-Arginino)succinate. ATP + L-Citrulline + L-Aspartate <=> AMP + Diphosphate + N-(L-Arginino)succinate (R01954, EC 6.3.4.5). Catalysed by argininosuccinate synthase: QUY26_33210.
  N-(L-Arginino)succinate => Fumarate. N-(L-Arginino)succinate <=> Fumarate + L-Arginine (R01086, EC 4.3.2.1). Catalysed by argininosuccinate lyase: argH (QUY26_33215).
